Photosynthesis > photophosphorylation > cytochrome b6/f complex > assembly
Chlamydomonas reinhardtii, MapMan bin assignment (PLAZA 5.0)

Identifier: 1.1.2.9
Parent bin: Photosynthesis > photophosphorylation > cytochrome b6/f complex
Child terms with annotated genes: Photosynthesis > photophosphorylation > cytochrome b6/f complex > assembly > CCB cytochrome b6 maturation system (system IV) (4); Photosynthesis > photophosphorylation > cytochrome b6/f complex > assembly > CCS cytochrome f/c6 maturation system (system II) (2); Photosynthesis > photophosphorylation > cytochrome b6/f complex > assembly > assembly factor (HCF222) (1); Photosynthesis > photophosphorylation > cytochrome b6/f complex > assembly > assembly factor (HCF164) (1); Photosynthesis > photophosphorylation > cytochrome b6/f complex > assembly > assembly factor (DAC) (1)

Photosynthesis > photophosphorylation > cytochrome b6/f complex > assembly > CCB cytochrome b6 maturation system (system IV) (4):
CHLRE_01g052400v5, CHLRE_08g382300v5, CHLRE_12g537850v5, CHLRE_16g662150v5

Photosynthesis > photophosphorylation > cytochrome b6/f complex > assembly > CCS cytochrome f/c6 maturation system (system II) (2):
- CHLRE_07g357800v5 (uncharacterized protein)
- CHLRE_13g575000v5 (uncharacterized protein)

Photosynthesis > photophosphorylation > cytochrome b6/f complex > assembly > assembly factor (HCF222) (1):
- CHLRE_17g740390v5 (uncharacterized protein)

Photosynthesis > photophosphorylation > cytochrome b6/f complex > assembly > assembly factor (HCF164) (1):
- CHLRE_17g702150v5 (uncharacterized protein)

Photosynthesis > photophosphorylation > cytochrome b6/f complex > assembly > assembly factor (DAC) (1):
CHLRE_01g000850v5
